One subsystem of 33028.46 (emmamglass/ProbioticsAndWomensHealth), a genome-scale metabolic model of Staphylococcus saccharolyticus: 16 reactions and 17 genes.
The model file names no subsystems; reactions are grouped by the subsystem or pathway that their identifiers have in BiGG, VMH, KEGG or MetaCyc, so a group may be only a fragment of its pathway.
Identifiers like tpar:AV541_04870 are KEGG genes, often of other species, which seem to stand in for this genome's matching genes.

1. Phsophatidyl-L-serine carboxy-lyase, EC 4.1.1.65
   ps_BS + H+ <-> Phosphatidylethanolamine + CO2  (cytosol)
   Genes: tpar:AV541_04870 or lst:LSS_02669

2. Phosphatidylethanolamine phosphatidohydrolase, EC 3.1.4.4
   H2O + Phosphatidylethanolamine <-> H+ + Aminoethanol + 1,2-diacyl-sn-glycerol 3-phosphate  (cytosol)
   Genes: fsi:Flexsi_0525

3. Phosphatidylcholine phosphatidohydrolase, EC 3.1.4.4
   Lecithin + H2O <-> H+ + Choline + 1,2-diacyl-sn-glycerol 3-phosphate  (cytosol)
   Genes: fsi:Flexsi_0525

4. CTP:phosphatidate cytidyltransferase, EC 2.7.7.41
   CTP + 1,2-diacyl-sn-glycerol 3-phosphate <-> PPi + CDP-diacylglycerol  (cytosol)
   Genes: swa:A284_07315

5. CDPdiacylglycerol:sn-glycerol-3-phosphate 3-phosphatidyltransferase, EC 2.7.8.5
   Glycerol-3-phosphate + CDP-diacylglycerol <-> CMP + H+ + Phosphatidylglycerophosphate  (cytosol)
   Genes: scar:DWB96_07970

6. Phosphatidylglycerophosphate phosphohydrolase, EC 3.1.3.27
   Phosphatidylglycerophosphate + H2O <-> Phosphate + Phosphatidylglycerol  (cytosol)
   Genes: pit:PIN17_A0288

7. cardiolipin synthase, EC 2.7.8.-
   2 Phosphatidylglycerol <-> Glycerol + Cardiolipin  (cytosol)
   Genes: scar:DWB96_04230 or sep:SE0997 or scap:AYP1020_0625

8. Phosphatidylglycerol cholinephosphohydrolase, EC 3.1.4.3
   Phosphatidylglycerol + H2O <-> H+ + Glycerol-3-phosphate + 1,2-Diacyl-sn-glycerol  (cytosol)
   Genes: scar:DWB96_00165

9. 1.1.1.8-RXN, EC 1.1.1.94
   NAD + Glycerol-3-phosphate <-> NADH + H+ + Glycerone-phosphate  (cytosol)
   Genes: scar:DWB96_06915

10. Glycerol-3-Phosphate Dehydrogenase (Nad(P)+)-(Nadp), EC 1.1.1.94
   NADP + Glycerol-3-phosphate <-> NADPH + H+ + Glycerone-phosphate  (cytosol)
   Genes: scar:DWB96_06915

11. RXN-6841, EC 1.1.5.3, 1.1.99.5
   FAD + Glycerol-3-phosphate <-> Glycerone-phosphate + FADH2  (cytosol)
   Genes: scar:DWB96_07880

12. Geranylgeranyl Diphosphate:Sn-Glyceryl Phosphate Geranylgeranyltransferase, EC 2.5.1.41
   Glycerol-3-phosphate + Geranylgeranyl diphosphate -> sn-3-O-(Geranylgeranyl)glycerol 1-phosphate + PPi + H+  (cytosol)
   Genes: mez:Mtc_2486

13. CTP:sn-glycerol-3-phosphate cytidylyltransferase, EC 2.7.7.39
   CTP + Glycerol-3-phosphate <-> CDPglycerol + PPi  (cytosol)
   Genes: ser:SERP0300

14. Phosphatidylethanolamine Ethanolaminephosphohydrolase, EC 3.1.4.3
   H2O + Phosphatidylethanolamine <-> Phosphoethanolamine + H+ + 1,2-Diacyl-sn-glycerol  (cytosol)
   Genes: scar:DWB96_00165

15. Glycerophosphodiester phosphodiesterase (Glycerophosphoethanolamine), EC 3.1.4.2, 3.1.4.46
   Glycerophosphoethanolamine + H2O -> Aminoethanol + H+ + Glycerol-3-phosphate  (cytosol)
   Genes: scar:DWB96_09785 or scar:DWB96_05790 or ser:SERP0710

16. Sn-Glycero-3-Phosphocholine Glycerophosphohydrolase, EC 3.1.4.2, 3.1.4.46
   Glycerophosphocholine + H2O -> Choline + H+ + Glycerol-3-phosphate  (cytosol)
   Genes: scar:DWB96_09785 or scar:DWB96_05790 or ser:SERP0710

Genes: scar:DWB96_04230, sep:SE0997, scap:AYP1020_0625, pit:PIN17_A0288, tpar:AV541_04870, lst:LSS_02669, scar:DWB96_07970, scar:DWB96_06915, scar:DWB96_09785, scar:DWB96_05790, ser:SERP0710, fsi:Flexsi_0525, scar:DWB96_07880, scar:DWB96_00165, mez:Mtc_2486, ser:SERP0300, swa:A284_07315

Subsystem: Glycerophospholipid metabolism